Riboflavin biosynthesis in Lentzea flaviverrucosa

Class: Cofactor biosynthesis. Proteins placed by automatic annotation (unreviewed entries).

Sub-pathway: 2-hydroxy-3-oxobutyl phosphate from D-ribulose 5-phosphate
Step 1 of 1: 3,4-dihydroxy-2-butanone-4-phosphate synthase (EC 4.1.99.12); GTP cyclohydrolase II (EC 3.5.4.25). Genes: ribBA (SAMN05216195_111286, A0A1H9WEH7)
  D-ribulose 5-phosphate = (2S)-2-hydroxy-3-oxobutyl phosphate + formate + H(+) [RHEA:18457]
  GTP + 4 H2O = 2,5-diamino-6-hydroxy-4-(5-phosphoribosylamino)-pyrimidine + formate + 2 phosphate + 3 H(+) [RHEA:23704]

Sub-pathway: 5-amino-6-(D-ribitylamino)uracil from GTP
Step 1 of 4: GTP cyclohydrolase II (EC 3.5.4.25). Genes: ribA (SAMN05216195_102705, A0A1H9GY06), ribA (SAMN05216195_110116, A0A1H9VJM6)
  GTP + 4 H2O = 2,5-diamino-6-hydroxy-4-(5-phosphoribosylamino)-pyrimidine + formate + 2 phosphate + 3 H(+) [RHEA:23704]
Step 2 of 4: diaminohydroxyphosphoribosylaminopyrimidine deaminase (EC 3.5.4.26); 5-amino-6-(5-phosphoribosylamino)uracil reductase (EC 1.1.1.193). Genes: SAMN05216195_111284 (A0A1H9WES4)
  2,5-diamino-6-hydroxy-4-(5-phosphoribosylamino)-pyrimidine + H2O + H(+) = 5-amino-6-(5-phospho-D-ribosylamino)uracil + NH4(+) [RHEA:21868]
  5-amino-6-(5-phospho-D-ribitylamino)uracil + NADP(+) = 5-amino-6-(5-phospho-D-ribosylamino)uracil + NADPH + H(+) [RHEA:17845]

Sub-pathway: riboflavin from 2-hydroxy-3-oxobutyl phosphate and 5-amino-6-(D-ribitylamino)uracil
Step 1 of 2: 6,7-dimethyl-8-ribityllumazine synthase (EC 2.5.1.78). Genes: ribH (SAMN05216195_111287, A0A1H9WEK1)
  (2S)-2-hydroxy-3-oxobutyl phosphate + 5-amino-6-(D-ribitylamino)uracil = 6,7-dimethyl-8-(1-D-ribityl)lumazine + phosphate + 2 H2O + H(+) [RHEA:26152]
